Cell wall biosynthesis in Blautia obeum ATCC 29174
Subsystem of AGORA2 Blautia obeum ATCC 29174, a genome-scale metabolic model of Blautia obeum ATCC 29174, version 2.01. It holds 55 reactions and 25 genes.

reaction | equation | compartment | EC | gene rule | PMID
CDPEAS: R07384 | CMP + 2 proton + Plasmenylethanolamine <=> 1-Alkenyl-2-acylglycerol + CDP-ethanolamine(1-) | cytosol | - | g.1354.peg.2121 | -
CDPGLYCGPT: CDP-glycerol polyglycerophosphate glycerophosphotransferase | N-Acetyl-beta-D-mannosaminyl-1,4-N-acetyl-D- glucosaminyldiphosphoundecaprenol + 45 CDPglycerol <=> 45 CMP + 45 proton + Prenol-45n teichoic acid | cytosol | - | unknown gene and g.1354.peg.2825 | -
ALAPGPL: D-alanine-polyphosphoribitol ligase | 45 D-alanine + 45 ATP + Prenol-45n teichoic acid => 45 AMP + 45 Water + 45 Diphosphate + Prenol-45n teichoic acid-alanine substituted | cytosol | - | - | -
TECAAE: Teichoic acid D-alanine substituted export | Peptidoglycan polymer (n-1 subunits) + Prenol-45n teichoic acid-alanine substituted <=> glycerol teichoic acid (n=45), linked, D-ala substituted + Undecaprenyl phosphate | cytosol | - | g.1354.peg.3515 and (g.1354.peg.3471 or g.1354.peg.753) | -
ACGAMT: UDP-N-acetylglucosamine:undecaprenylphosphate N-acetylglucosamine -1-phosphate transferase | UDP-N-acetyl-alpha-D-glucosamine(2-) + Undecaprenyl phosphate => UMP + Undecaprenyl diphospho N-acetyl-glucosamine | cytosol | 2.7.8.33 | - | -
TECA4S: Minor teichoic acid synthesis (n=30) | Water + 30 UDP-N-acetyl-D-galactosamine(2-) + 30 UDPglucose <=> minor teichoic acid (acetylgalactosamine glucose phosphate, n=30) + 30 UDP + 30 UMP | cytosol | - | - | -
TEICH45: teichuronic acid n=45 unlinked GalNAc-GlcA repeated | 45 UDP-N-acetyl-D-galactosamine(2-) + 45 UDP-D-glucuronate <=> 45 proton + teichuronic acid (GlcA + GalNac, 45 repeating unit) + 45 UDP + 45 UMP | cytosol | - | unknown genes and g.1354.peg.2428 and unknown gene | -
PAPPT2: phospho-N-acetylmuramoyl-pentapeptide-transferase (gamma-glutamate) | UDP-N-acetylmuramoyl-L-alanyl-gamma-D-glutamyl-L-lysyl-D-alanyl-D-alanine + Undecaprenyl phosphate => Undecaprenyl-diphospho-N-acetylmuramoyl-L-alanyl-gamma-D-glutamyl-L-lysyl-D-alanyl-D-alanine + UMP | cytosol | 2.7.8.13 | g.1354.peg.2121 | -
UAGPT2: UDP-N-acetylglucosamine-N-acetylmuramyl-(pentapeptide)pyrophosphoryl-undecaprenol N-acetylglucosamine transferase | Undecaprenyl-diphospho-N-acetylmuramoyl-L-alanyl-gamma-D-glutamyl-L-lysyl-D-alanyl-D-alanine + UDP-N-acetyl-alpha-D-glucosamine(2-) => proton + Undecaprenyl-diphospho-N-acetylmuramoyl-(N-acetylglucosamine)-L-alanyl-gamma-D-glutamyl-L-lysyl-D-alanyl-D-alanine + UDP | cytosol | 2.4.1.227 | g.1354.peg.1443 | -
GLNSP2: glutamine synthetase (uaaGgla) | ATP + Ammonium + Undecaprenyl-diphospho-N-acetylmuramoyl-(N-acetylglucosamine)-L-alanyl-gamma-D-glutamyl-L-lysyl-D-alanyl-D-alanine => ADP + proton + hydrogenphosphate + Undecaprenyl-diphospho-N-acetylmuramoyl-(N-acetylglucosamine)-L-alanyl-D-isoglutaminyl-L-lysyl-D-alanyl-D-alanine | cytosol | 6.3.1.2 | g.1354.peg.1440 | -
PAPPT3: phospho-N-acetylmuramoyl-pentapeptide-transferase (meso-2,6-diaminopimelate) | Undecaprenyl phosphate + UDP-N-acetylmuramoyl-L-alanyl-D-glutamyl-meso-2,6-diaminopimeloyl-D-alanyl-D-alanine => Undecaprenyl-diphospho-N-acetylmuramoyl-L-alanyl-D-glutamyl-meso-2,6-diaminopimeloyl-D-alanyl-D-alanine + UMP | cytosol | 2.7.8.13 | g.1354.peg.2121 | -
UAGPT3: UDP-N-acetylglucosamine-N-acetylmuramyl-(pentapeptide)pyrophosphoryl-undecaprenol N-acetylglucosamine transferase | UDP-N-acetyl-alpha-D-glucosamine(2-) + Undecaprenyl-diphospho-N-acetylmuramoyl-L-alanyl-D-glutamyl-meso-2,6-diaminopimeloyl-D-alanyl-D-alanine => proton + Undecaprenyl-diphospho-N-acetylmuramoyl-(N-acetylglucosamine)-L-ala-D-glu-meso-2,6-diaminopimeloyl-D-ala-D-ala + UDP | cytosol | 2.4.1.227 | g.1354.peg.1443 | -
GLNSP3: glutamine synthetase (uaagmda) | ATP + Ammonium + Undecaprenyl-diphospho-N-acetylmuramoyl-(N-acetylglucosamine)-L-ala-D-glu-meso-2,6-diaminopimeloyl-D-ala-D-ala => ADP + proton + hydrogenphosphate + Undecaprenyl-diphospho-N-acetylmuramoyl-(N-acetylglucosamine)-L-alanyl-D-glutaminyl-meso-2,6-diaminopimeloyl-D-alanyl-D-alanine | cytosol | 6.3.1.2 | g.1354.peg.1440 | -
PEPGLY: Peptidoglycan subunit synthesis | Peptidoglycan polymer (n-1 subunits) + proton + Undecaprenyl-diphospho-N-acetylmuramoyl-(N-acetylglucosamine)-L-ala-D-glu-meso-2,6-diaminopimeloyl-D-ala-D-ala => Peptidoglycan polymer (n subunits) + Carbon dioxide + Undecaprenyl diphosphate | cytosol | - | g.1354.peg.1237 | -
UDCPDP: undecaprenyl-diphosphatase | Water + Undecaprenyl diphosphate => proton + hydrogenphosphate + Undecaprenyl phosphate | cytosol | 3.6.1.27 | g.1354.peg.3100 or g.1354.peg.2755 | -
TECAGE: Teichoic acid glucose substituted export | Peptidoglycan polymer (n-1 subunits) + Prenol-45n teichoic acid-glucose substituted <=> glycerol teichoic acid (n=45), linked, glucose substituted + Undecaprenyl phosphate | cytosol | - | g.1354.peg.3515 and (g.1354.peg.753 or g.1354.peg.3471) | -
TECAUE: Teichoic acid unsubstituted export | Peptidoglycan polymer (n-1 subunits) + Prenol-45n teichoic acid <=> glycerol teichoic acid (n=45), linked, unsubstituted + Undecaprenyl phosphate | cytosol | - | g.1354.peg.3515 and (g.1354.peg.753 or g.1354.peg.3471) | -
PGPGT: Polyglycerol-phosphate alpha-glucosyltransferase | Prenol-45n teichoic acid + 45 UDPglucose <=> 45 proton + Prenol-45n teichoic acid-glucose substituted + 45 UDP | cytosol | - | - | -
ETHAAL: Ethanolamine ammonia-lyase | Ethanolamine => Acetaldehyde + Ammonium | cytosol | 4.3.1.7 | g.1354.peg.2008 | -
ETHAP: Ethanolamine phosphorylase | Ethanolamine + hydrogenphosphate => (2-Aminoethyl)phosphonate + Hydrogen peroxide | cytosol | 4.99.1.- | g.1354.peg.1693 | -
G1PACT: glucosamine-1-phosphate N-acetyltransferase | Acetyl-CoA + D-Glucosamine 1-phosphate => N-Acetyl-D-glucosamine 1-phosphate + Coenzyme A + proton | cytosol | 2.3.1.157 | g.1354.peg.2384 and unknown gene | -
GLNSP1: glutamine synthetase (uaaAgld) | ATP + Ammonium + Undecaprenyl-diphospho-N-acetylmuramoyl-(N-acetylglucosamine)-L-alanyl-D-glutamyl-L-lysyl-D-alanyl-D-alanine => ADP + proton + hydrogenphosphate + Undecaprenyl-diphospho-N-acetylmuramoyl-(N-acetylglucosamine)-L-alanyl-D-glutaminyl-L-lysyl-D-alanyl-D-alanine | cytosol | 6.3.1.2 | g.1354.peg.1440 | -
HDG3PACT: Hexadecanoyl(palmitoyl)-glycerol-3-phosphate O-acyltransferase | Glycerol 3-phosphate + fa6coa,Iso-C16:0 CoA Isohexadecanoyl-CoA <=> 1-hexadecanoyl-sn-glycerol 3-phosphate + Coenzyme A | cytosol | - | g.1354.peg.965 and g.1354.peg.46 | -
IHDUDPMG: isoheptadecanoyl-UDP-glucosyltransferase (monoglucosyl) | 1,2-Diisoheptadecanoyl-sn-glycerol + UDPglucose <=> proton + Monoglucosyl-1,2 diisoheptadecanoylglycerol + UDP | cytosol | - | - | -
IHDUDPG: isoheptadecanoyl-UDP-glucosyltransferase (diglucosyl) | Monoglucosyl-1,2 diisoheptadecanoylglycerol + UDPglucose <=> Diglucosyl-1,2 diisoheptadecanoylglycerol + proton + UDP | cytosol | - | - | -
TECA1SI17: isoheptadecanoyl-lipoteichoic acid synthesis (n=24), linked, unsubstituted | 24 CDPglycerol + Diglucosyl-1,2 diisoheptadecanoylglycerol <=> 24 CMP + 24 proton + Isoheptadecanoyllipoteichoic acid (n=24), linked, unsubstituted | cytosol | 2.7.8.12 | g.1354.peg.2825 | -
TECA2SI17: Isoheptadecanoyl-lipoteichoic acid synthesis n=24 linked glucose substituted | Isoheptadecanoyllipoteichoic acid (n=24), linked, unsubstituted + 24 UDPglucose <=> 24 proton + Isoheptadecanoyllipoteichoic acid (n=24), linked, glucose substituted + 24 UDP | cytosol | - | - | -
TECA3SI17: Isoheptadecanoyl-lipoteichoic acid synthesis n=24 unlinked D-alanine substituted | 24 D-alanine + 24 ATP + Isoheptadecanoyllipoteichoic acid (n=24), linked, unsubstituted => 24 AMP + 24 Water + Isoheptadecanoyllipoteichoic acid (n=24), linked, D-alanine substituted + 24 Diphosphate | cytosol | - | - | -
TECA5SI17: isoheptadecanoyl-lipoteichoic acid synthesis (n=24), linked, N-acetylglucosamine substituted | Isoheptadecanoyllipoteichoic acid (n=24), linked, unsubstituted + 24 UDP-N-acetyl-alpha-D-glucosamine(2-) <=> 24 proton + Isoheptadecanoyllipoteichoic acid (n=24), linked, N-acetyl-D-glucosamine + 24 UDP | cytosol | 2.7.8.- | - | -
PGAMT: phosphoglucosamine mutase | D-Glucosamine 1-phosphate <=> D-Glucosamine 6-phosphate | cytosol | 5.4.2.10 | g.1354.peg.2371 or g.1354.peg.2543 | -
SGAT: Stearoyl-glycerol-3-phosphate O-acyltransferase | Glycerol 3-phosphate + Stearoyl-CoA (n-C18:0CoA) => 1-octadecanoyl-sn-glycerol 3-phosphate + Coenzyme A | cytosol | - | g.1354.peg.46 and g.1354.peg.965 | -
SUDPMGT: Stearoyl-UDP-glucosyltransferase monoglucosyl | 1,2-Diacyl-sn-glycerol (dioctadecanoyl, n-C18:0) + UDPglucose => proton + Monoglucosyl-1,2 distearoylglycerol + UDP | cytosol | - | - | -
SUDPDGT: Stearoyl-UDP-glucosyltransferase diglucosyl | Monoglucosyl-1,2 distearoylglycerol + UDPglucose => Diglucosyl-1,2 distearoylglycerol + proton + UDP | cytosol | - | - | -
TECA1S180: stearoyl-lipoteichoic acid synthesis (n=24), linked, unsubstituted | 24 CDPglycerol + Diglucosyl-1,2 distearoylglycerol <=> 24 CMP + 24 proton + Stearoyllipoteichoic acid (n=24), linked, unsubstituted | cytosol | 2.7.8.12 | g.1354.peg.2825 | -
TECA2S180: Stearoyl-lipoteichoic acsd synthesis n=24 linked glucose substituted | Stearoyllipoteichoic acid (n=24), linked, unsubstituted + 24 UDPglucose <=> 24 proton + Stearoyllipoteichoic acid (n=24), linked, glucose substituted + 24 UDP | cytosol | - | - | -
TECA3S180: Stearoyl-lipoteichoic acid synthesis n=24 unlinked D-alanine substituted | 24 D-alanine + 24 ATP + Stearoyllipoteichoic acid (n=24), linked, unsubstituted => 24 AMP + 24 Water + 24 Diphosphate + Stearoyllipoteichoic acid (n=24), linked, D-alanine substituted | cytosol | - | - | -
TECA5S180: stearoyl-lipoteichoic acid synthesis (n=24), linked, N-acetylglucosamine substituted | Stearoyllipoteichoic acid (n=24), linked, unsubstituted + 24 UDP-N-acetyl-alpha-D-glucosamine(2-) <=> 24 proton + Stearoyllipoteichoic acid (n=24), linked, N-acetyl-D-glucosamine + 24 UDP | cytosol | 2.7.8.- | - | -
TDG3PACT: Tetradecanoyl-CoA(myristoyl)-glycerol-3-phosphate O-acyltransferase | Glycerol 3-phosphate + Tetradecanoyl-CoA (n-C14:0CoA) <=> 1-tetradecanoyl-sn-glycerol 3-phosphate + Coenzyme A | cytosol | - | g.1354.peg.965 and g.1354.peg.46 | -
TDPDRE: DTDP-4-Dehydrorhamnose 3, 5-Epimerase | dTDP-4-dehydro-6-deoxy-alpha-D-glucose(2-) => dTDP-4-dehydro-6-deoxy-L-mannose(2-) | cytosol | 5.1.3.13 | g.1354.peg.3110 | -
TECA1S140: myristoyl-lipoteichoic acid synthesis (n=24), linked, unsubstituted | 24 CDPglycerol + Diglucosyl-1,2 dimyristoylglycerol <=> 24 CMP + 24 proton + Myristoyllipoteichoic acid (n=24), linked, unsubstituted | cytosol | 2.7.8.12 | g.1354.peg.2825 | -
TECA1S160: palmitoyl-lipoteichoic acid synthesis (n=24), linked, unsubstituted | 24 CDPglycerol + Diglucosyl-1,2 dipalmitoylglycerol <=> 24 CMP + 24 proton + Palmitoyllipoteichoic acid (n=24), linked, unsubstituted | cytosol | 2.7.8.12 | g.1354.peg.2825 | -
TECA1SAI15: anteisopentadecanoyl-lipoteichoic acid synthesis (n=24), linked, unsubstituted | 24 CDPglycerol + Diglucosyl-1,2 dianteisopentadecanoylglycerol <=> Anteisopentadecanoyllipoteichoic acid (n=24), linked, unsubstituted + 24 CMP + 24 proton | cytosol | 2.7.8.12 | g.1354.peg.2825 | -
TECA1SAI17: anteisoheptadecanoyl-lipoteichoic acid synthesis (n=24), linked, unsubstituted | 24 CDPglycerol + Diglucosyl-1,2 dianteisoheptadecanoylglycerol <=> Anteisoheptadecanoyllipoteichoic acid (n=24), linked, unsubstituted + 24 CMP + 24 proton | cytosol | 2.7.8.12 | g.1354.peg.2825 | -
TECA2SAI17: Anteisoheptadecanoyl-lipoteichoic acid synthesis n=24 linked glucose substituted | Anteisoheptadecanoyllipoteichoic acid (n=24), linked, unsubstituted + 24 UDPglucose <=> Anteisoheptadecanoyllipoteichoic acid (n=24), linked, glucose substituted + 24 proton + 24 UDP | cytosol | - | - | -
TECA3SAI17: Anteisoheptadecanoyl-lipoteichoic acid synthesis n=24 unlinked D-alanine substituted | Anteisoheptadecanoyllipoteichoic acid (n=24), linked, unsubstituted + 24 D-alanine + 24 ATP => Anteisoheptadecanoyllipoteichoic acid (n=24), linked, D-alanine substituted + 24 AMP + 24 Water + 24 Diphosphate | cytosol | - | - | -
TECA5SAI17: anteisoheptadecanoyl-lipoteichoic acid synthesis (n=24), linked, N-acetylglucosamine substituted | Anteisoheptadecanoyllipoteichoic acid (n=24), linked, unsubstituted + 24 UDP-N-acetyl-alpha-D-glucosamine(2-) <=> Anteisoheptadecanoyllipoteichoic acid (n=24), linked, N-acetyl-D-glucosamine + 24 proton + 24 UDP | cytosol | 2.7.8.- | - | -
TECA1SI14: isotetradecanoyl-lipoteichoic acid synthesis (n=24), linked, unsubstituted | 24 CDPglycerol + Diglucosyl-1,2 diisotetradecanoylglycerol <=> 24 CMP + 24 proton + Isotetradecanoyllipoteichoic acid (n=24), linked, unsubstituted | cytosol | 2.7.8.12 | g.1354.peg.2825 | -
TECA1SI15: isopentadecanoyl-lipoteichoic acid synthesis (n=24), linked, unsubstituted | 24 CDPglycerol + Diglucosyl-1,2 diisopentadecanoylglycerol <=> 24 CMP + 24 proton + Isopentadecanoyllipoteichoic acid (n=24), linked, unsubstituted | cytosol | 2.7.8.12 | g.1354.peg.2825 | -
TECA1SI16: isohexadecanoyl-lipoteichoic acid synthesis (n=24), linked, unsubstituted | 24 CDPglycerol + Diglucosyl-1,2 diisohexadecanoylglycerol <=> 24 CMP + 24 proton + Isohexadecanoyllipoteichoic acid (n=24), linked, unsubstituted | cytosol | 2.7.8.12 | g.1354.peg.2825 | -
UAPGR: UDP-N-acetylenolpyruvoylglucosamine reductase | proton + Nicotinamide adenine dinucleotide phosphate - reduced + UDP-N-acetyl-3-O-(1-carboxyvinyl)-D-glucosamine => Nicotinamide adenine dinucleotide phosphate + UDP-N-acetylmuramate | cytosol | 1.1.1.158 | g.1354.peg.122 | -
UAMAS: UDP-N-acetylmuramoyl-L-alanine synthetase | L-alanine + ATP + UDP-N-acetylmuramate => ADP + proton + hydrogenphosphate + UDP-N-acetylmuramoyl-L-alanine | cytosol | 6.3.2.8 | g.1354.peg.2336 | -
UAMAGS: UDP-N-acetylmuramoyl-L-alanyl-D-glutamate synthetase | ATP + D-Glutamate + UDP-N-acetylmuramoyl-L-alanine => ADP + proton + hydrogenphosphate + UDP-N-acetylmuramoyl-L-alanyl-D-glutamate | cytosol | 6.3.2.9 | g.1354.peg.2976 | -
UAAGDS: UDP-N-acetylmuramoyl-L-alanyl-D-glutamyl-meso-2,6-diaminopimelate synthetase | meso-2,6-Diaminoheptanedioate + ATP + UDP-N-acetylmuramoyl-L-alanyl-D-glutamate => ADP + proton + hydrogenphosphate + UDP-N-acetylmuramoyl-L-alanyl-D-gamma-glutamyl-meso-2,6-diaminopimelate | cytosol | 6.3.2.13 | g.1354.peg.2212 | -
UGMDDS: UDP-N-acetylmuramoyl-L-alanyl-D-glutamyl-meso-2,6-diaminopimeloyl-D-alanyl-D-alanine synthetase | D-Alanyl-D-alanine + ATP + UDP-N-acetylmuramoyl-L-alanyl-D-gamma-glutamyl-meso-2,6-diaminopimelate => ADP + proton + hydrogenphosphate + UDP-N-acetylmuramoyl-L-alanyl-D-glutamyl-meso-2,6-diaminopimeloyl-D-alanyl-D-alanine | cytosol | 6.3.2.15 | g.1354.peg.2453 | -
UDCPDPS: Undecaprenyl diphosphate synthase | Farnesyl diphosphate + 8 Isopentenyl diphosphate => 8 Diphosphate + Undecaprenyl diphosphate | cytosol | 2.5.1.31 | g.1354.peg.2490 | -

Genes: g.1354.peg.2121, g.1354.peg.2825, g.1354.peg.2008, g.1354.peg.1693, g.1354.peg.2384, g.1354.peg.1440, g.1354.peg.965, g.1354.peg.46, g.1354.peg.1237, g.1354.peg.2371, g.1354.peg.2543, g.1354.peg.3110, g.1354.peg.3515, g.1354.peg.3471, g.1354.peg.753, g.1354.peg.2428, g.1354.peg.2212, g.1354.peg.1443, g.1354.peg.2976, g.1354.peg.2336, g.1354.peg.122, g.1354.peg.3100, g.1354.peg.2755, g.1354.peg.2490, g.1354.peg.2453